Prephenate biosynthesis in Thermoflavimicrobium dichotomicum

Class: Metabolic intermediate biosynthesis. Proteins placed by automatic annotation (unreviewed entries).

Sub-pathway: prephenate from chorismate
Step 1 of 1: chorismate mutase (EC 5.4.99.5). Genes: SAMN05421852_11351 (A0A1I3SLB4)
  chorismate = prephenate [RHEA:13897]
